# Cushing syndrome - Myotis yumanensis (Yuma myotis)
KEGG pathway myum04934
Organism: Myotis yumanensis (Yuma myotis) (Eukaryotes > Animals > Mammals > Chiroptera)
Projected from a reference pathway through KEGG orthologs, so not all of it need apply to this organism.
Class: Human Diseases > Endocrine and metabolic disease

Cushing syndrome (CS) is a rare disorder resulting from prolonged exposure to excess glucocorticoids via exogenous and endogenous sources. The typical clinical features of CS are related to hypercortisolism and include accumulation of central fat, moon facies, neuromuscular weakness, osteoporosis or bone fractures, metabolic complications, and mood changes. Traditionally, endogenous CS is classified as adrenocorticotropic hormone (ACTH)-dependent (about 80%) or ACTH- independent (about 20%). Among ACTH-dependent forms, pituitary corticotroph adenoma (Cushing's disease) is most common. Most pituitary tumors are sporadic, resulting from monoclonal expansion of a single mutated cell. Recently recurrent activating somatic driver mutations in the ubiquitin-specific protease 8 gene (USP8) were identified in almost half of corticotroph adenoma. Germline mutations in MEN1 (encoding menin), AIP (encoding aryl-hydrocarbon receptor-interacting protein), PRKAR1A (encoding cAMP-dependent protein kinase type I alpha regulatory subunit) and CDKN1B (encoding cyclin-dependent kinase inhibitor 1B; also known as p27 Kip1) have been identified in familial forms of pituitary adenomas. However, the frequency of familial pituitary adenomas is less than 5% in patients with pituitary adenomas. Among ACTH-independent CS, adrenal adenoma is most common. Rare adrenal causes of CS include primary bilateral macronodular adrenal hyperplasia (BMAH) or primary pigmented nodular adrenocortical disease (PPNAD).

Interactions and regulation (reference wiring, genes placed by orthology):
* CRHR1/CRHR2 activates GNAS/139013592 [GNAS].
* GNAS/139013592 [GNAS] activates ADCY1 group (ADCY1, ADCY2, ADCY3, ADCY4, ADCY5, ADCY6, ADCY7, ADCY8, ADCY9).
* ADCY1 group activates 3',5'-Cyclic AMP.
* 3',5'-Cyclic AMP activates PRKACB/PRKACA.
* PRKACB/PRKACA activates CACNA1C/CACNA1D/CACNA1S.
* PRKACB/PRKACA activates RAP1A/RAP1B/139005586 [RAP1B] and CREB1 group (CREB1, ATF2, ATF4, CREB3L4, CREB3L3, CREB3L2, CREB3L1, CREB3, ATF6B, 139016446 [CREB5]) by phosphorylation.
* RAP1A/RAP1B/139005586 [RAP1B] activates BRAF.
* BRAF activates MAP2K1/MAP2K2 by phosphorylation.
* MAP2K1/MAP2K2 activates MAPK1/MAPK3 by phosphorylation.
* MAPK1/MAPK3 activates NR4A1 by phosphorylation.
* NR4A1 induces expression of POMC.
* CREB1 group induces expression of POMC.
* The complex of MEN1 + ASH2L group (ASH2L, RBBP5, WDR5B, WDR5, KMT2A, KMT2D) induces expression of CDKN2C, 139021299 [CDKN2B], 139021300 [CDKN2A] and CDKN1B.
* 139021300 [CDKN2A] inhibits the complex of CCND1 + CDK4/CDK6.
* The complex of CCND1 + CDK4/CDK6 phosphorylates RB1.
* RB1 has lost its interaction with E2F1/E2F2/E2F3.
* 139021299 [CDKN2B] inhibits the complex of CCND1 + CDK4/CDK6.
* CDKN2C inhibits the complex of CCND1 + CDK4/CDK6.
* CDKN1B inhibits the complex of CDK2 + CCNE2/CCNE1.
* The complex of CDK2 + CCNE2/CCNE1 phosphorylates RB1.
* RASD1 has lost its interaction with GNAI2/GNAI3/GNAI1.
* GNAI2/GNAI3/GNAI1 inhibits ADCY1 group.
* Calcium cation activates CAMK2A group (CAMK2A, CAMK2D, CAMK2B, CAMK2G).
* CAMK2A group activates RAP1A/RAP1B/139005586 [RAP1B].
* 2,3,7,8-Tetrachlorodibenzodioxin binds the complex of AHR + AIPL1/AIP.
* The complex of AHR + ARNT induces expression of CDKN1B.
* CDKN1A inhibits the complex of CDK2 + CCNE2/CCNE1.
* USP8 activates EGFR.
* EGFR indirectly activates MAPK1/MAPK3.
* POMC activates the complex of MRAP + MC2R.
* AGT activates AGTR1.
* AGTR1 activates GNA11/139021168 [GNAQ].
* GNA11/139021168 [GNAQ] activates PLCB4 group (PLCB4, PLCB1, PLCB2, PLCB3).
* PLCB4 group activates D-myo-Inositol 1,4,5-trisphosphate.
* D-myo-Inositol 1,4,5-trisphosphate activates ITPR1/ITPR2/ITPR3.
* MC2R activates GNAS/139013592 [GNAS].
* PRKACB/PRKACA inhibits KCNK2.
* PRKACB/PRKACA activates NR5A1, NR4A1, SP1, PBX1 and CREB1 group.
* NR5A1 induces expression of 138993306 [CYP11B1], CYP17A1, STAR and NCEH1.
* CREB1 group induces expression of STAR, 138993306 [CYP11B1], CYP17A1 and NCEH1.
* PBX1 induces expression of 138993306 [CYP11B1], CYP17A1, STAR and NCEH1.
* SP1 induces expression of 138993306 [CYP11B1], CYP17A1, STAR and NCEH1.
* NR4A1 induces expression of 138993306 [CYP11B1], CYP17A1, STAR and NCEH1.
* Calcium cation inhibits KCNK2.
* WNT2B group (WNT2B, WNT2, WNT3, WNT3A, WNT4, WNT5A, WNT5B, WNT6, WNT7A, WNT7B, WNT8A, WNT8B, WNT9B, WNT9A, WNT10B, WNT10A, WNT11, WNT16, WNT1) activates FZD7 group (FZD7, FZD1, FZD2, FZD3, FZD4, FZD5, FZD8, FZD6, FZD10, FZD9).
* FZD7 group activates DVL2/DVL1/DVL3.
* DVL2/DVL1/DVL3 inhibits GSK3B.
* GSK3B inhibits the complex of APC/APC2 + AXIN1/AXIN2 + CTNNB1 by phosphorylation.
* The complex of APC/APC2 + AXIN1/AXIN2 + CTNNB1 activates TCF7/TCF7L2/LEF1.

Genes:
* HSD3B2 (138996082): 3beta-hydroxy-Delta5-steroid dehydrogenase / steroid Delta-isomerase [K00070; EC 1.1.1.145, 5.3.3.1]
* WNT2B (138996283): (RefSeq) protein Wnt-2b isoform X1 [K00182]
* WNT2 (139016130): (RefSeq) protein Wnt-2 [K00182]
* WNT3 (138993701): (RefSeq) proto-oncogene Wnt-3 [K00312]
* WNT3A (139011263): (RefSeq) protein Wnt-3a [K00312]
* WNT4 (139002969): (RefSeq) protein Wnt-4 isoform X1 [K00408]
* WNT5A (138992222): (RefSeq) protein Wnt-5a isoform X1 [K00444]
* WNT5B (139005244): (RefSeq) protein Wnt-5b [K00444]
* WNT6 (139015021): (RefSeq) protein Wnt-6 [K00445]
* 138993306: steroid 11beta-monooxygenase [K00497; EC 1.14.15.4]
* CYP11A1 (139020691): cholesterol monooxygenase (side-chain-cleaving) [K00498; EC 1.14.15.6]
* CYP17A1 (139021764): steroid 17alpha-monooxygenase / 17alpha-hydroxyprogesterone deacetylase [K00512; EC 1.14.14.19, 1.14.14.32]
* CYP21A2 (139012680): steroid 21-monooxygenase [K00513; EC 1.14.14.16]
* WNT7A (139002517): (RefSeq) protein Wnt-7a [K00572]
* WNT7B (139007659): (RefSeq) protein Wnt-7b isoform X1 [K00572]
* WNT8A (139011657): (RefSeq) protein Wnt-8a [K00714]
* WNT8B (139021812): (RefSeq) protein Wnt-8b [K00714]
* WNT9B (138995009): (RefSeq) protein Wnt-9b [K01064]
* WNT9A (139011262): (RefSeq) protein Wnt-9a [K01064]
* WNT10B (139005557): (RefSeq) protein Wnt-10b [K01357]
* WNT10A (139015551): (RefSeq) protein Wnt-10a [K01357]
* WNT11 (139018213): (RefSeq) protein Wnt-11 [K01384]
* WNT16 (139016796): (RefSeq) protein Wnt-16 [K01558]
* FH (138999107): fumarate hydratase, class II [K01679; EC 4.2.1.2]
* APC (139008809): adenomatosis polyposis coli protein [K02085]
* APC2 (139010779): adenomatosis polyposis coli protein [K02085]
* CDK4 (139006971): cyclin-dependent kinase 4 [K02089; EC 2.7.11.22]
* CDK6 (139016347): cyclin-dependent kinase 6 [K02091; EC 2.7.11.22]
* CTNNB1 (138992675): catenin beta 1 [K02105]
* AXIN1 (139009240): axin 1 [K02157]
* CDK2 (139007048): cyclin-dependent kinase 2 [K02206; EC 2.7.11.22]
* FZD2 (138995157): frizzled 2 [K02235]
* FZD3 (139010714): frizzled 3 [K02329]
* DVL2 (138994894): segment polarity protein dishevelled [K02353]
* DVL1 (139002755): segment polarity protein dishevelled [K02353]
* DVL3 (139004052): segment polarity protein dishevelled [K02353]
* FZD4 (139017416): frizzled 4 [K02354]
* FZD5 (139014967): frizzled 5/8 [K02375]
* FZD8 (139020098): frizzled 5/8 [K02375]
* FZD6 (138992880): frizzled 6 [K02376]
* FZD7 (139014927): frizzled 1/7 [K02432]
* FZD1 (139016333): frizzled 1/7 [K02432]
* TCF7 (139010487): transcription factor 7 [K02620]
* FZD10 (138997762): frizzled 9/10 [K02842]
* FZD9 (139008217): frizzled 9/10 [K02842]
* GSK3B (139003875): glycogen synthase kinase 3 beta [K03083; EC 2.7.11.26]
* WNT1 (139005556): (RefSeq) proto-oncogene Wnt-1 [K03209]
* AGTR1 (139002048): (RefSeq) type-1 angiotensin II receptor [K04166]
* MC2R (139014624): melanocortin 2 receptor [K04200]
* PRKACB (139003501): protein kinase A [K04345; EC 2.7.11.11]
* PRKACA (139011016): protein kinase A [K04345; EC 2.7.11.11]
* RAP1A (138995790): Ras-related protein Rap-1A [K04353]
* EGFR (139016584): epidermal growth factor receptor [K04361; EC 2.7.10.1]
* BRAF (139016258): B-Raf proto-oncogene serine/threonine-protein kinase [K04365; EC 2.7.11.1]
* MAP2K1 (139013923): mitogen-activated protein kinase kinase 1 [K04368; EC 2.7.12.2]
* MAP2K2 (139010841): mitogen-activated protein kinase kinase 2 [K04369; EC 2.7.12.2]
* MAPK1 (138997965): mitogen-activated protein kinase 1/3 [K04371; EC 2.7.11.24]
* MAPK3 (139009286): mitogen-activated protein kinase 1/3 [K04371; EC 2.7.11.24]
* ATF4 (139007581): cyclic AMP-dependent transcription factor ATF-4 [K04374]
* AXIN2 (138994078): axin 2 [K04385]
* ATF2 (139015220): cyclic AMP-dependent transcription factor ATF-2 [K04450]
* NR4A1 (139007113): nuclear receptor subfamily 4 group A member 1 [K04465]
* TCF7L2 (139021727): transcription factor 7-like 2 [K04491]
* LEF1 (139022398): lymphoid enhancer-binding factor 1 [K04492]
* CCND1 (139018840): G1/S-specific cyclin-D1 [K04503]
* CAMK2A (139010323): calcium/calmodulin-dependent protein kinase (CaM kinase) II [K04515; EC 2.7.11.17]
* CAMK2D (139011314): calcium/calmodulin-dependent protein kinase (CaM kinase) II [K04515; EC 2.7.11.17]
* CAMK2B (139016612): calcium/calmodulin-dependent protein kinase (CaM kinase) II [K04515; EC 2.7.11.17]
* CAMK2G (139022031): calcium/calmodulin-dependent protein kinase (CaM kinase) II [K04515; EC 2.7.11.17]
* CRHR1 (138993640): corticotropin releasing hormone receptor 1 [K04578]
* CRHR2 (139016998): corticotropin releasing hormone receptor 2 [K04579]
* GNAI2 (138992480): guanine nucleotide-binding protein G(i) subunit alpha [K04630]
* GNAI3 (138996044): guanine nucleotide-binding protein G(i) subunit alpha [K04630]
* GNAI1 (139016472): guanine nucleotide-binding protein G(i) subunit alpha [K04630]
* GNAS (139013590): guanine nucleotide-binding protein G(s) subunit alpha [K04632]
* 139013592: guanine nucleotide-binding protein G(s) subunit alpha [K04632]
* 139021168: guanine nucleotide-binding protein G(q) subunit alpha [K04634]
* GNA11 (139010817): guanine nucleotide-binding protein subunit alpha-11 [K04635]
* SP1 (139007087): transcription factor Sp1 [K04684]
* 139021299: cyclin-dependent kinase inhibitor 2B [K04685]
* CACNA1C (139006798): voltage-dependent calcium channel L type alpha-1C [K04850]
* CACNA1D (138992215): voltage-dependent calcium channel L type alpha-1D [K04851]
* CACNA1G (138994941): voltage-dependent calcium channel T type alpha-1G [K04854]
* CACNA1H (139009214): voltage-dependent calcium channel T type alpha-1H [K04855]
* CACNA1I (139007583): voltage-dependent calcium channel T type alpha-1I [K04856]
* CACNA1S (138999339): voltage-dependent calcium channel L type alpha-1S [K04857]
* KCNA4 (139019001): potassium voltage-gated channel Shaker-related subfamily A member 4 [K04877]
* KCNK2 (138995917): potassium channel subfamily K member 2 [K04913]
* KCNK3 (139019750): potassium channel subfamily K member 3 [K04914]
* ITPR1 (138992530): inositol 1,4,5-triphosphate receptor type 1 [K04958]
* ITPR2 (139007261): inositol 1,4,5-triphosphate receptor type 2 [K04959]
* ITPR3 (139012611): inositol 1,4,5-triphosphate receptor type 3 [K04960]
* POMC (139019371): proopiomelanocortin [K05228]
* PLCB4 (139013699): (RefSeq) 1-phosphatidylinositol 4,5-bisphosphate phosphodiesterase beta-4 isoform X1 [K05858; EC 3.1.4.11]
* PLCB1 (139013700): (RefSeq) 1-phosphatidylinositol 4,5-bisphosphate phosphodiesterase beta-1 isoform X1 [K05858; EC 3.1.4.11]
* PLCB2 (139017029): (RefSeq) 1-phosphatidylinositol 4,5-bisphosphate phosphodiesterase beta-2 isoform X1 [K05858; EC 3.1.4.11]
* PLCB3 (139018698): (RefSeq) 1-phosphatidylinositol 4,5-bisphosphate phosphodiesterase beta-3 isoform X1 [K05858; EC 3.1.4.11]
* CREB1 (139014962): cyclic AMP-responsive element-binding protein 1 [K05870]
* RB1 (139006626): retinoblastoma-associated protein [K06618]
* E2F3 (139003592): transcription factor E2F3 [K06620]
* 139021300: cyclin-dependent kinase inhibitor 2A [K06621]
* CDKN2C (139003351): cyclin-dependent kinase inhibitor 2C [K06622]
* CDKN1B (139007327): cyclin-dependent kinase inhibitor 1B [K06624]
* CDKN1A (139012562): cyclin-dependent kinase inhibitor 1A [K06625]
* CCNE2 (138993126): G1/S-specific cyclin-E1 [K06626]
* CCNE1 (138996706): G1/S-specific cyclin-E1 [K06626]
* 139005586: Ras-related protein Rap-1B [K07836]
* RAP1B (139006931): Ras-related protein Rap-1B [K07836]
* RASD1 (138993952): RAS, dexamethasone-induced Ras-related protein 1 [K07843]
* ADCY1 (139016597): adenylate cyclase 1 [K08041; EC 4.6.1.1]
* ADCY2 (139008573): adenylate cyclase 2 [K08042; EC 4.6.1.1]
* ADCY3 (139019732): adenylate cyclase 3 [K08043; EC 4.6.1.1]
* ADCY4 (139018554): adenylate cyclase 4 [K08044; EC 4.6.1.1]
* ADCY5 (139003913): adenylate cyclase 5 [K08045; EC 4.6.1.1]
* ADCY6 (139007180): adenylate cyclase 6 [K08046; EC 4.6.1.1]
* ADCY7 (138997007): adenylate cyclase 7 [K08047; EC 4.6.1.1]
* ADCY8 (138993237): adenylate cyclase 8 [K08048; EC 4.6.1.1]
* ADCY9 (139009105): adenylate cyclase 9 [K08049; EC 4.6.1.1]
* NR5A1 (139020397): steroidogenic factor 1 [K08560]
* 139016446: cyclic AMP-responsive element-binding protein 5 [K09047]
* CREB3L4 (138995702): cyclic AMP-responsive element-binding protein 3 [K09048]
* CREB3L3 (139010842): cyclic AMP-responsive element-binding protein 3 [K09048]
* CREB3L2 (139016231): cyclic AMP-responsive element-binding protein 3 [K09048]
* CREB3L1 (139018904): cyclic AMP-responsive element-binding protein 3 [K09048]
* CREB3 (139021062): cyclic AMP-responsive element-binding protein 3 [K09048]
* ATF6B (139012673): cyclic AMP-dependent transcription factor ATF-6 beta [K09049]
* AHR (139016393): aryl hydrocarbon receptor [K09093]
* ARNT (138996245): aryl hydrocarbon receptor nuclear translocator [K09097]
* KMT2A (139017565): [histone H3]-lysine4 N-trimethyltransferase MLL1 [K09186; EC 2.1.1.354]
* KMT2D (139007171): histone-lysine N-methyltransferase 2D isoform X1 [K09187; EC 2.1.1.354]
* PBX1 (138996346): pre-B-cell leukemia transcription factor 1 [K09355]
* E2F2 (139002986): transcription factor E2F2 [K09389]
* AGT (138999190): angiotensinogen [K09821]
* USP8 (139015321): (RefSeq) ubiquitin carboxyl-terminal hydrolase 8 isoform X1 [K11839; EC 3.4.19.12]
* LDLR (139010952): (RefSeq) LOW QUALITY PROTEIN: low-density lipoprotein receptor [K12473]
* PDE11A (139015203): dual 3',5'-cyclic-AMP and -GMP phosphodiesterase 11 [K13298; EC 3.1.4.17, 3.1.4.35]
* SCARB1 (138997723): (RefSeq) scavenger receptor class B member 1 isoform X1 [K13885]
* NCEH1 (139004091): neutral cholesterol ester hydrolase 1 [K14349; EC 3.1.1.-]
* RBBP5 (138995772): COMPASS component SWD1 [K14961]
* WDR5B (139003893): COMPASS component SWD3 [K14963]
* WDR5 (139020641): COMPASS component SWD3 [K14963]
* ASH2L (139005993): Set1/Ash2 histone methyltransferase complex subunit ASH2 [K14964]
* MEN1 (139018718): menin [K14970]
* 138997816: calcium release-activated calcium channel protein 1 [K16056]
* STAR (139005994): steroidogenic acute regulatory protein, mitochondrial [K16931]
* E2F1 (139013817): transcription factor E2F1 [K17454]
* AIPL1 (138994267): AH receptor-interacting protein [K17767]
* AIP (139018818): AH receptor-interacting protein [K17767]
* PDE8A (138998454): high affinity cAMP-specific and IBMX-insensitive 3',5'-cyclic phosphodiesterase 8 [K18437; EC 3.1.4.53]
* 138998546: high affinity cAMP-specific and IBMX-insensitive 3',5'-cyclic phosphodiesterase 8 [K18437; EC 3.1.4.53]
* PDE8B (139008693): high affinity cAMP-specific and IBMX-insensitive 3',5'-cyclic phosphodiesterase 8 [K18437; EC 3.1.4.53]
* MRAP (139002354): melanocortin-2 receptor accessory protein [K22398]
* ARMC5 (139009360): armadillo repeat-containing protein 5 [K22499]
